Organism: Casuarius casuarius. Proteins placed by automatic annotation (unreviewed entries).

Sub-pathway: UDP-alpha-D-xylose from UDP-alpha-D-glucuronate
Step 1 of 1: UDP-glucuronate decarboxylase (EC 4.1.1.35). Genes: Uxs1 (CASCAS_R04259, A0A7K8NU04)
  UDP-alpha-D-glucuronate + H(+) = UDP-alpha-D-xylose + CO2 [RHEA:23916]

Pathway: UDP-alpha-D-xylose biosynthesis (nucleotide-sugar biosynthesis) in Casuarius casuarius.
